Organism: Phyllostachys edulis
Source: MapMan bin assignment (PLAZA 5.0)

Genes assigned to this bin (5):
PH02Gene10568, PH02Gene16513, PH02Gene17356, PH02Gene23942, PH02Gene29415

MapMan bin: Protein biosynthesis > ribosome biogenesis > small ribosomal subunit (SSU) > SSU proteome > component RPS3
Identifier: 17.1.3.1.3
Parent bin: Protein biosynthesis > ribosome biogenesis > small ribosomal subunit (SSU) > SSU proteome
